MapMan bin: Carbohydrate metabolism > trehalose metabolism > trehalase
Species: Chenopodium quinoa
Database: MapMan bin assignment (PLAZA 5.0)
Identifier: 3.3.3
Parent bin: Carbohydrate metabolism > trehalose metabolism

Genes assigned to this bin (2):
- LOC110722740 (probable trehalase)
- LOC110732271 (probable trehalase)
